Organism: Pseudolactococcus insecticola. Proteins placed by automatic annotation (unreviewed entries).

Sub-pathway: glycine from L-serine
Step 1 of 1: glycine hydroxymethyltransferase (EC 2.1.2.1). Genes: glyA (Hs20B_00480, A0A6A0B2W6)
  (6R)-5,10-methylene-5,6,7,8-tetrahydrofolate + glycine + H2O = (6S)-5,6,7,8-tetrahydrofolate + L-serine [RHEA:15481]

Pathway: glycine biosynthesis (amino-acid biosynthesis) in Pseudolactococcus insecticola.
